Pathway: Thiamine metabolism - Natranaerobius thermophilus
KEGG pathway nth00730
Organism: Natranaerobius thermophilus (Prokaryotes > Bacteria > Clostridia > Natranaerobius)
Derived from the reference map by orthology, which does not show that the pathway is active here.
Class: Metabolism > Metabolism of cofactors and vitamins

## Thiamine salvage pathway, HMP/HET => TMP (module M00899, complete in this genome)
(1) 5-(2-Hydroxyethyl)-4-methylthiazole => 4-Methyl-5-(2-phosphooxyethyl)thiazole. ATP + 5-(2-Hydroxyethyl)-4-methylthiazole <=> ADP + 4-Methyl-5-(2-phosphooxyethyl)thiazole (R04448, EC 2.7.1.50). Catalysed by hydroxyethylthiazole kinase: Nther_2483.
(2) New starting compound: 4-Amino-5-hydroxymethyl-2-methylpyrimidine => 4-Amino-2-methyl-5-(phosphooxymethyl)pyrimidine. ATP + 4-Amino-5-hydroxymethyl-2-methylpyrimidine <=> ADP + 4-Amino-2-methyl-5-(phosphooxymethyl)pyrimidine (R03471, EC 2.7.1.49). Catalysed by hydroxymethylpyrimidine/phosphomethylpyrimidine kinase: Nther_2484.
(3) 4-Amino-2-methyl-5-(phosphooxymethyl)pyrimidine => 4-Amino-5-hydroxymethyl-2-methylpyrimidine diphosphate. ATP + 4-Amino-2-methyl-5-(phosphooxymethyl)pyrimidine <=> ADP + 4-Amino-5-hydroxymethyl-2-methylpyrimidine diphosphate (R04509, EC 2.7.4.7). Catalysed by hydroxymethylpyrimidine/phosphomethylpyrimidine kinase: Nther_2484.
(4) 4-Amino-5-hydroxymethyl-2-methylpyrimidine diphosphate + 4-Methyl-5-(2-phosphooxyethyl)thiazole => Thiamin monophosphate. 4-Amino-5-hydroxymethyl-2-methylpyrimidine diphosphate + 4-Methyl-5-(2-phosphooxyethyl)thiazole <=> Diphosphate + Thiamin monophosphate (R03223, EC 2.5.1.3). Catalysed by thiamine-phosphate pyrophosphorylase: Nther_1918.

## Thiamine biosynthesis, prokaryotes, AIR (+ DXP/tyrosine) => TMP/TPP (module M00127, partly present)
(1) Sulfur-carrier protein => Adenylyl-[sulfur-carrier protein]. Reaction R07459. No gene is listed for this step.
(2) Adenylyl-[sulfur-carrier protein] => Thiocarboxy-[sulfur-carrier protein]. [Enzyme]-S-sulfanylcysteine + Adenylyl-[sulfur-carrier protein] + Reduced acceptor <=> AMP + Thiocarboxy-[sulfur-carrier protein] + [Enzyme]-cysteine + Acceptor (R07461, EC 2.8.1.4). Catalysed by tRNA uracil 4-sulfurtransferase: Nther_2351.
(3) New starting compound: L-Tyrosine => Iminoglycine. L-Tyrosine + S-Adenosyl-L-methionine + Reduced acceptor <=> Iminoglycine + 4-Cresol + 5'-Deoxyadenosine + L-Methionine + Acceptor (R10246, EC 4.1.99.19). Catalysed by 2-iminoacetate synthase: Nther_1917.
(4) 1-Deoxy-D-xylulose 5-phosphate + Iminoglycine + Thiocarboxy-[sulfur-carrier protein] => 2-[(2R,5Z)-2-Carboxy-4-methylthiazol-5(2H)-ylidene]ethyl phosphate. 1-Deoxy-D-xylulose 5-phosphate + Iminoglycine + Thiocarboxy-[sulfur-carrier protein] <=> 2-[(2R,5Z)-2-Carboxy-4-methylthiazol-5(2H)-ylidene]ethyl phosphate + Sulfur-carrier protein + 2 H2O (R10247, EC 2.8.1.10). Catalysed by thiazole synthase: Nther_1916.
(5) 2-[(2R,5Z)-2-Carboxy-4-methylthiazol-5(2H)-ylidene]ethyl phosphate => 2-(2-Carboxy-4-methylthiazol-5-yl)ethyl phosphate. Reaction R09977. No gene is listed for this step.
(6) New starting compound: Aminoimidazole ribotide => 4-Amino-2-methyl-5-(phosphooxymethyl)pyrimidine. Reaction R03472. No gene is listed for this step.
(7) 4-Amino-2-methyl-5-(phosphooxymethyl)pyrimidine => 4-Amino-5-hydroxymethyl-2-methylpyrimidine diphosphate. Reaction R04509 (Nther_2484), as in step 3 of module M00899.
(8) 4-Amino-5-hydroxymethyl-2-methylpyrimidine diphosphate + 2-(2-Carboxy-4-methylthiazol-5-yl)ethyl phosphate => Thiamin monophosphate. 4-Amino-5-hydroxymethyl-2-methylpyrimidine diphosphate + 2-(2-Carboxy-4-methylthiazol-5-yl)ethyl phosphate <=> Thiamin monophosphate + Diphosphate + CO2 (R10712, EC 2.5.1.3). Catalysed by thiamine-phosphate pyrophosphorylase: Nther_1918.
(9) Thiamin monophosphate => Thiamin diphosphate. Reaction R00617. No gene is listed for this step.

## Further reactions
* Thiamin monophosphate => Thiamine. Thiamin monophosphate + H2O <=> Thiamine + Orthophosphate (R02135, EC 3.1.3.100). Catalysed by ribosome biogenesis GTPase / thiamine phosphate phosphatase: Nther_1341.
* Thiamine => Thiamin diphosphate. ATP + Thiamine <=> AMP + Thiamin diphosphate (R00619, EC 2.7.6.2). Catalysed by thiamine pyrophosphokinase: Nther_0627.
* Thiamin diphosphate => Thiamin monophosphate. Thiamin diphosphate + H2O <=> Thiamin monophosphate + Orthophosphate (R00615, EC 3.6.1.15, 3.6.1.-). Catalysed by nucleoside-triphosphatase: Nther_0640; ribosome biogenesis GTPase / thiamine phosphate phosphatase: Nther_1341.
* Thiamin diphosphate => Thiamin triphosphate. Thiamin diphosphate + ADP <=> Thiamin triphosphate + AMP (R11319, EC 2.7.4.3). Catalysed by adenylate kinase: Nther_0215.
* Thiamine => 4-Amino-5-hydroxymethyl-2-methylpyrimidine + 5-(2-Hydroxyethyl)-4-methylthiazole. Thiamine + H2O <=> 4-Amino-5-hydroxymethyl-2-methylpyrimidine + 5-(2-Hydroxyethyl)-4-methylthiazole + H+ (R02133, EC 3.5.99.2). Catalysed by thiaminase (transcriptional activator TenA): Nther_2482.
* 4-Amino-5-aminomethyl-2-methylpyrimidine => 4-Amino-5-hydroxymethyl-2-methylpyrimidine. 4-Amino-5-aminomethyl-2-methylpyrimidine + H2O <=> 4-Amino-5-hydroxymethyl-2-methylpyrimidine + Ammonia (R09993, EC 3.5.99.2). Catalysed by thiaminase (transcriptional activator TenA): Nther_2482.
* D-Glyceraldehyde 3-phosphate + Pyruvate => 1-Deoxy-D-xylulose 5-phosphate. Pyruvate + D-Glyceraldehyde 3-phosphate <=> 1-Deoxy-D-xylulose 5-phosphate + CO2 (R05636, EC 2.2.1.7). Catalysed by 1-deoxy-D-xylulose-5-phosphate synthase: Nther_1694.
* [Enzyme]-cysteine + L-Cysteine => [Enzyme]-S-sulfanylcysteine. [Enzyme]-cysteine + L-Cysteine <=> [Enzyme]-S-sulfanylcysteine + L-Alanine (R07460, EC 2.8.1.7). Catalysed by cysteine desulfurase: Nther_0302, Nther_2352.

## Compounds on the reference map, across all species
NAD+; Pyridoxal phosphate; Pyruvate; Glycine; Thiamin diphosphate; L-Tyrosine; L-Cysteine; D-Glyceraldehyde 3-phosphate; Thiamine; Thiamin monophosphate; 4-Amino-5-hydroxymethyl-2-methylpyrimidine; Thiamine acetic acid; Thiamin triphosphate; Aminoimidazole ribotide; 5-(2-Hydroxyethyl)-4-methylthiazole; 4-Methyl-5-(2-phosphooxyethyl)thiazole; 4-Amino-2-methyl-5-(phosphooxymethyl)pyrimidine; 4-Amino-5-hydroxymethyl-2-methylpyrimidine diphosphate; Thiamine aldehyde; 1-Deoxy-D-xylulose 5-phosphate; Iminoglycine; Sulfur-carrier protein; [Enzyme]-cysteine; [Enzyme]-S-sulfanylcysteine; Adenylyl-[sulfur-carrier protein]; Thiocarboxy-[sulfur-carrier protein]; N-Formyl-4-amino-5-aminomethyl-2-methylpyrimidine; 2-[(2R,5Z)-2-Carboxy-4-methylthiazol-5(2H)-ylidene]ethyl phosphate; 2-(2-Carboxy-4-methylthiazol-5-yl)ethyl phosphate; 4-Amino-5-aminomethyl-2-methylpyrimidine; ADP-5-ethyl-4-methylthiazole-2-carboxylate

## Modules complete in this genome
* Thiamine salvage pathway, HMP/HET => TMP (M00899)

## Related pathways
* Glycolysis / Gluconeogenesis; Purine metabolism; Glycine, serine and threonine metabolism; Cysteine and methionine metabolism; Phenylalanine, tyrosine and tryptophan biosynthesis; Vitamin B6 metabolism
